Organism: Emcibacter nanhaiensis. Proteins placed by automatic annotation (unreviewed entries).

Other members. Genes: cobA (FIV46_11265, A0A501PHP9)

Pathway: siroheme biosynthesis (porphyrin-containing compound metabolism) in Emcibacter nanhaiensis.
